Organism: Arthrobacter ulcerisalmonis. Proteins placed by automatic annotation (unreviewed entries).

Sub-pathway: NH(3) and pyruvate from L-alanine
Step 1 of 1: alanine dehydrogenase (EC 1.4.1.1). Genes: ald (PSET11_00777, A0A3P5WIW2)
  L-alanine + NAD(+) + H2O = pyruvate + NH4(+) + NADH + H(+) [RHEA:18405]

Pathway: L-alanine degradation via dehydrogenase pathway (amino-acid degradation) in Arthrobacter ulcerisalmonis.
